# C5-Branched dibasic acid metabolism - Endozoicomonas montiporae
KEGG pathway emp00660
Organism: Endozoicomonas montiporae (Prokaryotes > Bacteria > other Gammaproteobacteria > Endozoicomonas)
Genes are placed on KEGG's reference pathway by orthology. The organism may not use every step.
Class: Metabolism > Carbohydrate metabolism

[Isoleucine biosynthesis, pyruvate => 2-oxobutanoate (module M00535, partly present)]
1. Pyruvate => (R)-2-Methylmalate. Reaction R07399. No gene is listed for this step.
2. (R)-2-Methylmalate <=> 2-Methylmaleate. (R)-2-Methylmalate <=> 2-Methylmaleate + H2O (R03896, EC 4.2.1.35). Catalysed by 3-isopropylmalate/(R)-2-methylmalate dehydratase large subunit: leuC (EZMO1_2816); 3-isopropylmalate/(R)-2-methylmalate dehydratase small subunit: leuD (EZMO1_2815).
3. 2-Methylmaleate <=> D-erythro-3-Methylmalate. 2-Methylmaleate + H2O <=> D-erythro-3-Methylmalate (R03898, EC 4.2.1.35). Catalysed by 3-isopropylmalate/(R)-2-methylmalate dehydratase large subunit: leuC; 3-isopropylmalate/(R)-2-methylmalate dehydratase small subunit: leuD.
4. D-erythro-3-Methylmalate <=> 2-Oxobutanoate. 2-Oxobutanoate + CO2 + NADH + H+ <=> D-erythro-3-Methylmalate + NAD+ (R00994, EC 1.1.1.85). Catalysed by 3-isopropylmalate dehydrogenase: leuB (EZMO1_2814).

[Further reactions]
  Pyruvate => (S)-2-Acetolactate. (S)-2-Acetolactate + CO2 <=> 2 Pyruvate (R00226, EC 2.2.1.6). Catalysed by acetolactate synthase I/II/III large subunit: ilvB1 (EZMO1_1109), ilvB2 (EZMO1_2347), ilvI (EZMO1_0562); acetolactate synthase I/III small subunit: ilvH (EZMO1_0563); acetolactate synthase II small subunit: ilvM (EZMO1_1108).
  (S)-2-Acetolactate => (R)-Acetoin. (S)-2-Acetolactate <=> (R)-Acetoin + CO2 (R02948, EC 4.1.1.5). Catalysed by acetolactate decarboxylase: aad (EZMO1_4055).
  Itaconate <=> Itaconyl-CoA. ATP + Itaconate + CoA <=> ADP + Orthophosphate + Itaconyl-CoA (R02404, EC 6.2.1.5). Catalysed by succinyl-CoA synthetase alpha subunit: sucD (EZMO1_1657); succinyl-CoA synthetase beta subunit: sucC (EZMO1_1656).

[Compounds on the reference map, across all species]
Pyruvate; Acetyl-CoA; L-Glutamate; 2-Oxoglutarate; Acetate; Glyoxylate; Propanoyl-CoA; 2-Oxobutanoate; cis-Aconitate; Itaconate; Itaconyl-CoA; 4-Methylene-L-glutamate; (R)-Acetoin; (3S)-Citramalyl-CoA; 4-Methylene-L-glutamine; Mesaconate; 2-Methylmaleate; trans-Aconitate; (R)-2-Methylmalate; (S)-2-Methylmalate; 2-Hydroxyglutarate; Propanoyl phosphate; L-threo-3-Methylaspartate; (S)-2-Acetolactate; L-erythro-3-Methylmalyl-CoA; 2-Methylfumaryl-CoA; L-threo-3-Methylmalate; Methyloxaloacetate; D-threo-3-Methylmalate; D-erythro-3-Methylmalate; Parapyruvate; 4-Hydroxy-4-methylglutamate; 4-Methylene-2-oxoglutarate; 4-Methyl-L-glutamate; 2-Hydroxyparaconate

[Related pathways]
  Glycolysis / Gluconeogenesis; Citrate cycle (TCA cycle); Alanine, aspartate and glutamate metabolism; Valine, leucine and isoleucine biosynthesis; Pyruvate metabolism; Propanoate metabolism; Nicotinate and nicotinamide metabolism
